A KEGG organism pathway
Organism: Bacteroides helcogenes (Prokaryotes > Bacteria > Bacteroidota > Bacteroides)
Derived from the reference map by orthology, which does not show that the pathway is active here.

Reactions:
* L-Selenocysteine => L-Alanine + Hydrogen selenide. L-Selenocysteine + Reduced acceptor <=> Hydrogen selenide + L-Alanine + Acceptor (R03599, EC 4.4.1.16). Catalysed by cysteine desulfurase / selenocysteine lyase: cysteine desulfurase (Bache_0512).
* Selenate => Adenylyl selenate. ATP + Selenate <=> Diphosphate + Adenylyl selenate (R04929, EC 2.7.7.4). Catalysed by sulfate adenylyltransferase subunit 1: Bache_2851; sulfate adenylyltransferase subunit 2: Bache_2852.
* L-Selenocystathionine => Selenohomocysteine. L-Selenocystathionine + H2O <=> Selenohomocysteine + Ammonia + Pyruvate (R04941, EC 4.4.1.13). Catalysed by cysteine-S-conjugate beta-lyase: Bache_3317.
* Selenohomocysteine => L-Selenomethionine. Selenohomocysteine + 5-Methyltetrahydropteroyltri-L-glutamate <=> L-Selenomethionine + Tetrahydropteroyltri-L-glutamate (R09365, EC 2.1.1.13). Catalysed by 5-methyltetrahydrofolate--homocysteine methyltransferase: Bache_3009.
* L-Selenomethionine => Selenomethionyl-tRNA(Met). ATP + L-Selenomethionine + tRNA(Met) <=> AMP + Diphosphate + Selenomethionyl-tRNA(Met) (R04773, EC 6.1.1.10). Catalysed by methionyl-tRNA synthetase: Bache_0864.
* Selenite => Hydrogen selenide. Hydrogen selenide + 3 NADP+ + 3 H2O <=> Selenite + 3 NADPH + 5 H+ (R03596, EC 1.8.1.9). Catalysed by thioredoxin reductase (NADPH): Bache_1511.
* Methylselenic acid => Methaneselenol. 2 NADPH + 2 H+ + Methylselenic acid <=> 2 NADP+ + 2 H2O + Methaneselenol (R09372, EC 1.8.1.9). Catalysed by thioredoxin reductase (NADPH): Bache_1511.

Name of this pathway: Selenocompound metabolism - Bacteroides helcogenes
KEGG pathway bhl00450
Class: Metabolism > Metabolism of other amino acids
